A KEGG organism pathway
Organism: Cysteiniphilum sp. QT6929 (Prokaryotes > Bacteria > other Gammaproteobacteria > Cysteiniphilum)
The steps and any description are KEGG's general ones. This genome's genes are matched to them by orthology.

Reaction sequence 1 (genes listed for only part of it)
(1) Glycine + NAD+ => ADP-5-ethyl-4-methylthiazole-2-carboxylate. Reaction R10685. No gene is listed for this step.
(2) ADP-5-ethyl-4-methylthiazole-2-carboxylate => 2-(2-Carboxy-4-methylthiazol-5-yl)ethyl phosphate. Reaction R10711. No gene is listed for this step.
(3) New starting compound: Aminoimidazole ribotide => 4-Amino-2-methyl-5-(phosphooxymethyl)pyrimidine. Aminoimidazole ribotide + S-Adenosyl-L-methionine <=> 4-Amino-2-methyl-5-(phosphooxymethyl)pyrimidine + 5'-Deoxyadenosine + L-Methionine + Formate + CO (R03472, EC 4.1.99.17). Catalysed by phosphomethylpyrimidine synthase: thiC (NYP54_07460).
(4) 4-Amino-2-methyl-5-(phosphooxymethyl)pyrimidine => 4-Amino-5-hydroxymethyl-2-methylpyrimidine diphosphate. ATP + 4-Amino-2-methyl-5-(phosphooxymethyl)pyrimidine <=> ADP + 4-Amino-5-hydroxymethyl-2-methylpyrimidine diphosphate (R04509, EC 2.7.4.7). Catalysed by hydroxymethylpyrimidine kinase / phosphomethylpyrimidine kinase / thiamine-phosphate diphosphorylase: thiE (NYP54_07485).
(5) 4-Amino-5-hydroxymethyl-2-methylpyrimidine diphosphate + 2-(2-Carboxy-4-methylthiazol-5-yl)ethyl phosphate => Thiamin monophosphate. 4-Amino-5-hydroxymethyl-2-methylpyrimidine diphosphate + 2-(2-Carboxy-4-methylthiazol-5-yl)ethyl phosphate <=> Thiamin monophosphate + Diphosphate + CO2 (R10712, EC 2.5.1.3). Catalysed by hydroxymethylpyrimidine kinase / phosphomethylpyrimidine kinase / thiamine-phosphate diphosphorylase: thiE.
(6) Thiamin monophosphate => Thiamine. Thiamin monophosphate + H2O <=> Thiamine + Orthophosphate (R02135, EC 3.1.3.100). Catalysed by ribosome biogenesis GTPase / thiamine phosphate phosphatase: rsgA (NYP54_03580).
(7) Thiamine => Thiamin diphosphate. ATP + Thiamine <=> AMP + Thiamin diphosphate (R00619, EC 2.7.6.2). Catalysed by thiamine pyrophosphokinase: NYP54_07590.

Reaction sequence 2 (genes listed for only part of it)
(1) 5-(2-Hydroxyethyl)-4-methylthiazole => 4-Methyl-5-(2-phosphooxyethyl)thiazole. Reaction R04448. No gene is listed for this step.
(2) New starting compound: 4-Amino-5-hydroxymethyl-2-methylpyrimidine => 4-Amino-2-methyl-5-(phosphooxymethyl)pyrimidine. ATP + 4-Amino-5-hydroxymethyl-2-methylpyrimidine <=> ADP + 4-Amino-2-methyl-5-(phosphooxymethyl)pyrimidine (R03471, EC 2.7.1.49). Catalysed by hydroxymethylpyrimidine kinase / phosphomethylpyrimidine kinase / thiamine-phosphate diphosphorylase: thiE.
(3) 4-Amino-2-methyl-5-(phosphooxymethyl)pyrimidine => 4-Amino-5-hydroxymethyl-2-methylpyrimidine diphosphate. Reaction R04509 (thiE), as in step 4 of reaction sequence 1.
(4) 4-Amino-5-hydroxymethyl-2-methylpyrimidine diphosphate + 4-Methyl-5-(2-phosphooxyethyl)thiazole => Thiamin monophosphate. 4-Amino-5-hydroxymethyl-2-methylpyrimidine diphosphate + 4-Methyl-5-(2-phosphooxyethyl)thiazole <=> Diphosphate + Thiamin monophosphate (R03223, EC 2.5.1.3). Catalysed by hydroxymethylpyrimidine kinase / phosphomethylpyrimidine kinase / thiamine-phosphate diphosphorylase: thiE.

Further reactions
1-Deoxy-D-xylulose 5-phosphate + Iminoglycine + Thiocarboxy-[sulfur-carrier protein] => 2-[(2R,5Z)-2-Carboxy-4-methylthiazol-5(2H)-ylidene]ethyl phosphate. 1-Deoxy-D-xylulose 5-phosphate + Iminoglycine + Thiocarboxy-[sulfur-carrier protein] <=> 2-[(2R,5Z)-2-Carboxy-4-methylthiazol-5(2H)-ylidene]ethyl phosphate + Sulfur-carrier protein + 2 H2O (R10247, EC 2.8.1.10). Catalysed by thiazole synthase: NYP54_07475.
Glycine => Iminoglycine. Glycine + Oxygen <=> Iminoglycine + Hydrogen peroxide (R07463, EC 1.4.3.19). Catalysed by glycine oxidase: NYP54_07465.
Thiamin diphosphate => Thiamin monophosphate. Thiamin diphosphate + H2O <=> Thiamin monophosphate + Orthophosphate (R00615, EC 3.6.1.-). Catalysed by ribosome biogenesis GTPase / thiamine phosphate phosphatase: rsgA.
Thiamin diphosphate => Thiamin triphosphate. Thiamin diphosphate + ADP <=> Thiamin triphosphate + AMP (R11319, EC 2.7.4.3). Catalysed by adenylate kinase: adk (NYP54_03205).
D-Glyceraldehyde 3-phosphate + Pyruvate => 1-Deoxy-D-xylulose 5-phosphate. Pyruvate + D-Glyceraldehyde 3-phosphate <=> 1-Deoxy-D-xylulose 5-phosphate + CO2 (R05636, EC 2.2.1.7). Catalysed by 1-deoxy-D-xylulose-5-phosphate synthase: dxs (NYP54_01830).
[Enzyme]-cysteine + L-Cysteine => [Enzyme]-S-sulfanylcysteine. [Enzyme]-cysteine + L-Cysteine <=> [Enzyme]-S-sulfanylcysteine + L-Alanine (R07460, EC 2.8.1.7). Catalysed by cysteine desulfurase: NYP54_09540.

This pathway is Thiamine metabolism - Cysteiniphilum sp. QT6929.
KEGG pathway cys00730
Class: Metabolism > Metabolism of cofactors and vitamins
